A KEGG organism pathway
Organism: Sulfurospirillum diekertiae SL2-1 (Prokaryotes > Bacteria > Campylobacterota > Sulfurospirillum)
The steps and any description are KEGG's general ones. This genome's genes are matched to them by orthology.

Reactions:
* D-Ornithine <=> 5-Amino-2-oxopentanoic acid. D-Ornithine + 2-Oxo acid <=> 5-Amino-2-oxopentanoic acid + D-Amino acid (R02459, EC 2.6.1.21). Catalysed by D-alanine transaminase: Sdiek1_1332.
* D-Arginine <=> 5-Guanidino-2-oxopentanoate. D-Arginine + 2-Oxo acid <=> 5-Guanidino-2-oxopentanoate + D-Amino acid (R02924, EC 2.6.1.21). Catalysed by D-alanine transaminase: Sdiek1_1332.
* L-Alanine <=> D-Alanine (R00401, EC 5.1.1.1). Catalysed by alanine racemase: Sdiek1_0477.
* D-Alanine <=> Pyruvate. D-Alanine + 2-Oxoglutarate <=> Pyruvate + D-Glutamate (R01148, EC 2.6.1.21). Catalysed by D-alanine transaminase: Sdiek1_1332.
* D-Alanine => D-Alanyl-D-alanine. ATP + 2 D-Alanine <=> ADP + Orthophosphate + D-Alanyl-D-alanine (R01150, EC 6.3.2.4). Catalysed by D-alanine-D-alanine ligase: Sdiek1_1525.
* D-Alanine <=> Pyruvate. D-Amino acid + Pyruvate <=> 2-Oxo acid + D-Alanine (R01344, EC 2.6.1.21). Catalysed by D-alanine transaminase: Sdiek1_1332.
* L-Aspartate <=> D-Aspartate (R00491, EC 5.1.1.13). Catalysed by aspartate racemase: Sdiek1_0086.
* D-Glutamine => D-Glutamate. D-Glutamine + H2O <=> D-Glutamate + Ammonia (R01579, EC 3.5.1.2). Catalysed by phosphoribosylformylglycinamidine synthase subunit PurQ / glutaminase: Sdiek1_1855.
* D-Glutamate => UDP-N-acetylmuramoyl-L-alanyl-D-glutamate. ATP + UDP-N-acetylmuramoyl-L-alanine + D-Glutamate <=> ADP + Orthophosphate + UDP-N-acetylmuramoyl-L-alanyl-D-glutamate (R02783, EC 6.3.2.9). Catalysed by UDP-N-acetylmuramoylalanine--D-glutamate ligase: Sdiek1_2352.
* D-Phenylalanine <=> Phenylpyruvate. D-Phenylalanine + 2-Oxoglutarate <=> Phenylpyruvate + D-Glutamate (R01582, EC 2.6.1.21). Catalysed by D-alanine transaminase: Sdiek1_1332.
* LL-2,6-Diaminoheptanedioate <=> meso-2,6-Diaminoheptanedioate (R02735, EC 5.1.1.7). Catalysed by diaminopimelate epimerase: Sdiek1_0105.
* meso-2,6-Diaminoheptanedioate => L-Lysine. meso-2,6-Diaminoheptanedioate <=> L-Lysine + CO2 (R00451, EC 4.1.1.20). Catalysed by diaminopimelate decarboxylase: Sdiek1_0245.
* D-Lysine => 6-Amino-2-oxohexanoate. D-Lysine + 2-Oxo acid <=> 6-Amino-2-oxohexanoate + D-Amino acid (R02851, EC 2.6.1.21). Catalysed by D-alanine transaminase: Sdiek1_1332.

This pathway is D-Amino acid metabolism - Sulfurospirillum diekertiae SL2-1.
KEGG pathway suls00470
Class: Metabolism > Metabolism of other amino acids
